1206721.4 (emmamglass/ProbioticsAndWomensHealth): Fatty Acid Degradation
Organism: Nocardia asiatica NBRC 100129
12 reactions and 99 genes.
The model file names no subsystems; reactions are grouped by the subsystem or pathway that their identifiers have in BiGG, VMH, KEGG or MetaCyc, so a group may be only a fragment of its pathway.
Gene identifiers with a prefix, such as mjl:Mjls_4097, appear to be sequence matches in KEGG and can belong to other species.

1. Butanoyl-CoA:oxygen 2-oxidoreductase (rxn31412_c), EC 1.3.3.6, 1.3.8.1, 1.3.99.-
   Butyryl-CoA + FAD <-> Crotonyl-CoA + FADH2  (cytosol)
   Genes: mjl:Mjls_4097 or psee:FRP1_20730 or nno:NONO_c43060 or boz:DBV39_08730 or nfa:NFA_22380 or noz:DMB37_18715 or noz:DMB37_12960 or ncy:NOCYR_3731 or ncy:NOCYR_3821 or actw:F7P10_09485 or vil:CFK37_07720 or mhd:Marky_0040 or noz:DMB37_21115 or bmb:BruAb1_1314 or nah:F5544_21005 or nbr:O3I_002490 or nfr:ERS450000_05563 or ncy:NOCYR_2576 or blas:BSY18_1765 or fnu:FN1424 or sgd:ELQ87_31125 or rpa:RPA1710 or rca:Rcas_1889 or rrt:4535765_04848 or nbr:O3I_017835 or nbr:O3I_024075 or reh:H16_B0752 or nfr:ERS450000_01534 or rha:RHA1_ro10306 or rha:RHA1_ro05756 or bic:LMTR13_05485 or noz:DMB37_38085 or rpa:RPA4798 or fre:Franean1_4497 or hsn:DV733_02990 or lpy:FIV34_05790 or nbr:O3I_030570 or vei:Veis_1810 or rpa:RPA1709 or gps:C427_1949 or cdo:CDOO_09020 or cst:CLOST_1135

2. Probable Enoyl-Coa Hydratase/Isomerase (rxn34630_c), EC 4.2.1.-, 4.2.1.17, 4.2.1.55
   H2O + Crotonyl-CoA <-> (S)-3-Hydroxybutyryl-CoA  (cytosol)
   Genes: noz:DMB37_24755 or nfr:ERS450000_03402 or noz:DMB37_23085 or noz:DMB37_11080 or noz:DMB37_08250 or ncy:NOCYR_4431 or noz:DMB37_01520 or nfa:NFA_5100 or cwo:Cwoe_3837 or noz:DMB37_19370 or ncy:NOCYR_0541 or nfa:NFA_2860 or nod:FOH10_01020 or nfr:ERS450000_03754 or dex:HWD60_13890 or noz:DMB37_27015 or rbm:TEF_02205 or nfr:ERS450000_04545 or ncy:NOCYR_2331 or odi:ODI_R0350 or nno:NONO_c40380 or tpar:AV541_03620 or noz:DMB37_27000

3. (S)-3-Hydroxybutanoyl-CoA 3-epimerase (rxn02345_c), EC 5.1.2.3
   (S)-3-Hydroxybutyryl-CoA <-> (R)-3-Hydroxybutanoyl-CoA  (cytosol)
   Genes: nfa:NFA_2860

4. Long-Chain-3-Hydroxyacyl-Coa Dehydrogenase (rxn27455_c), EC 1.1.1.211, 1.1.1.35
   NAD + (S)-3-Hydroxybutyryl-CoA <-> NADH + H+ + Acetoacetyl-CoA  (cytosol)
   Genes: nfa:NFA_2860 or cbw:RR42_s3042

5. Acetyl-Coa C-Acyltransferase, Putative / 3-Ketoacyl-Coa Thiolase, Putative (rxn31210_c), EC 2.3.1.9
   2 Acetyl-CoA <-> CoA + Acetoacetyl-CoA  (cytosol)
   Genes: noz:DMB37_19635 or asd:AS9A_0436 or nbr:O3I_002800 or noz:DMB37_19375 or nbr:O3I_002885 or ncy:NOCYR_2472 or nfa:NFA_2850 or reh:H16_A2148 or rha:RHA1_ro05257 or noz:DMB37_27275 or noz:DMB37_23765 or dal:Dalk_4047 or rhod:AOT96_06575 or noz:DMB37_15160

6. Glutaryl-CoA:(acceptor) 2,3-oxidoreductase (decarboxylating) (rxn01802_c), EC 1.3.99.7
   FAD + H+ + Glutaryl-CoA <-> CO2 + Crotonyl-CoA + FADH2  (cytosol)
   Genes: nbr:O3I_036465

7. Lauroyl-CoA:(acceptor) 2,3-oxidoreductase (rxn31441_c), EC 1.3.3.6, 1.3.99.-, 1.3.99.13
   (2E)-Dodecenoyl-CoA + FADH2 -> Lauroyl-CoA + FAD  (cytosol)
   Genes: mjl:Mjls_4097 or psee:FRP1_20730 or nno:NONO_c43060 or boz:DBV39_08730 or nfa:NFA_22380 or noz:DMB37_18715 or noz:DMB37_12960 or ncy:NOCYR_3731 or ncy:NOCYR_3821 or actw:F7P10_09485 or mhd:Marky_0040 or noz:DMB37_21115 or nah:F5544_21005 or nbr:O3I_002490 or nfr:ERS450000_05563 or ncy:NOCYR_2576 or blas:BSY18_1765 or rpa:RPA1710 or rca:Rcas_1889 or rrt:4535765_04848 or nbr:O3I_017835 or nbr:O3I_024075 or nfr:ERS450000_01534 or rha:RHA1_ro10306 or rha:RHA1_ro05756 or bic:LMTR13_05485 or noz:DMB37_38085 or rpa:RPA4798 or fre:Franean1_4497 or hsn:DV733_02990 or lpy:FIV34_05790 or nbr:O3I_030570 or vei:Veis_1810 or rpa:RPA1709 or cdo:CDOO_09020

8. Octanoyl-CoA:oxygen 2-oxidoreductase (rxn31439_c), EC 1.3.3.6, 1.3.99.-, 1.3.99.13
   (2E)-Octenoyl-CoA + FADH2 -> Octanoyl-CoA + FAD  (cytosol)
   Genes: mjl:Mjls_4097 or psee:FRP1_20730 or nno:NONO_c43060 or boz:DBV39_08730 or nfa:NFA_22380 or noz:DMB37_18715 or noz:DMB37_12960 or ncy:NOCYR_3731 or ncy:NOCYR_3821 or actw:F7P10_09485 or mhd:Marky_0040 or noz:DMB37_21115 or nah:F5544_21005 or nbr:O3I_002490 or nfr:ERS450000_05563 or ncy:NOCYR_2576 or blas:BSY18_1765 or rpa:RPA1710 or rca:Rcas_1889 or rrt:4535765_04848 or nbr:O3I_017835 or nbr:O3I_024075 or nfr:ERS450000_01534 or rha:RHA1_ro10306 or rha:RHA1_ro05756 or bic:LMTR13_05485 or noz:DMB37_38085 or rpa:RPA4798 or fre:Franean1_4497 or hsn:DV733_02990 or lpy:FIV34_05790 or nbr:O3I_030570 or vei:Veis_1810 or rpa:RPA1709 or cdo:CDOO_09020

9. Decanoyl-CoA:(acceptor) 2,3-oxidoreductase (rxn31451_c), EC 1.3.3.6, 1.3.99.-, 1.3.99.13
   (2E)-Decenoyl-CoA + FADH2 -> Decanoyl-CoA + FAD  (cytosol)
   Genes: mjl:Mjls_4097 or psee:FRP1_20730 or nno:NONO_c43060 or boz:DBV39_08730 or nfa:NFA_22380 or noz:DMB37_18715 or noz:DMB37_12960 or ncy:NOCYR_3731 or ncy:NOCYR_3821 or actw:F7P10_09485 or mhd:Marky_0040 or noz:DMB37_21115 or nah:F5544_21005 or nbr:O3I_002490 or nfr:ERS450000_05563 or ncy:NOCYR_2576 or blas:BSY18_1765 or rpa:RPA1710 or rca:Rcas_1889 or rrt:4535765_04848 or nbr:O3I_017835 or nbr:O3I_024075 or nfr:ERS450000_01534 or rha:RHA1_ro10306 or rha:RHA1_ro05756 or bic:LMTR13_05485 or noz:DMB37_38085 or rpa:RPA4798 or fre:Franean1_4497 or hsn:DV733_02990 or lpy:FIV34_05790 or nbr:O3I_030570 or vei:Veis_1810 or rpa:RPA1709 or cdo:CDOO_09020

10. cis,cis-3,6-Dodecadienoyl-CoA delta3-cis-delta2-trans-isomerase (rxn03254_c), EC 5.3.3.8
   cis,cis-3,6-Dodecadienoyl-CoA <-> trans,cis-Lauro-2,6-dienoyl-CoA  (cytosol)
   Genes: noz:DMB37_01555

11. primary_alcohol:NAD+ oxidoreductase (rxn05871_c), EC 1.1.1.1, 1.1.1.71
   1-Alcohol + NAD <-> NADH + H+ + RCHO  (cytosol)
   Genes: scu:SCE1572_03395 or sen:SACE_2379 or msm:MSMEG_6616 or nfa:NFA_38820 or hya:HY04AAS1_1631 or noz:DMB37_13060 or nfa:NFA_35620 or nah:F5544_20310 or btk:BT9727_0165 or scl:sce0475 or nad:NCTC11293_02548 or bts:Btus_1061 or bll:BLJ_0603

12. Aldehyde:NAD+ oxidoreductase (rxn15053_c), EC 1.2.1.3, 1.2.1.5
   H2O + NAD + RCHO <-> Fatty acid + NADH + 2 H+  (cytosol)
   Genes: sld:T261_0279 or noz:DMB37_00275 or noz:DMB37_26655 or noz:DMB37_19735

Genes: mjl:Mjls_4097, psee:FRP1_20730, nno:NONO_c43060, boz:DBV39_08730, nfa:NFA_22380, noz:DMB37_18715, noz:DMB37_12960, ncy:NOCYR_3731, ncy:NOCYR_3821, actw:F7P10_09485, vil:CFK37_07720, mhd:Marky_0040, noz:DMB37_21115, bmb:BruAb1_1314, nah:F5544_21005, nbr:O3I_002490, nfr:ERS450000_05563, ncy:NOCYR_2576, blas:BSY18_1765, fnu:FN1424, sgd:ELQ87_31125, rpa:RPA1710, rca:Rcas_1889, rrt:4535765_04848, nbr:O3I_017835, nbr:O3I_024075, reh:H16_B0752, nfr:ERS450000_01534, rha:RHA1_ro10306, rha:RHA1_ro05756, bic:LMTR13_05485, noz:DMB37_38085, rpa:RPA4798, fre:Franean1_4497, hsn:DV733_02990, lpy:FIV34_05790, nbr:O3I_030570, vei:Veis_1810, rpa:RPA1709, gps:C427_1949, cdo:CDOO_09020, cst:CLOST_1135, noz:DMB37_24755, nfr:ERS450000_03402, noz:DMB37_23085, noz:DMB37_11080, noz:DMB37_08250, ncy:NOCYR_4431, noz:DMB37_01520, nfa:NFA_5100, cwo:Cwoe_3837, noz:DMB37_19370, ncy:NOCYR_0541, nfa:NFA_2860, nod:FOH10_01020, nfr:ERS450000_03754, dex:HWD60_13890, noz:DMB37_27015, rbm:TEF_02205, nfr:ERS450000_04545, ncy:NOCYR_2331, odi:ODI_R0350, nno:NONO_c40380, tpar:AV541_03620, noz:DMB37_27000, noz:DMB37_19635, asd:AS9A_0436, nbr:O3I_002800, noz:DMB37_19375, nbr:O3I_002885, ncy:NOCYR_2472, nfa:NFA_2850, reh:H16_A2148, rha:RHA1_ro05257, noz:DMB37_27275, noz:DMB37_23765, dal:Dalk_4047, rhod:AOT96_06575, noz:DMB37_15160, noz:DMB37_01555, scu:SCE1572_03395, sen:SACE_2379, msm:MSMEG_6616, nfa:NFA_38820, hya:HY04AAS1_1631, noz:DMB37_13060, nfa:NFA_35620, nah:F5544_20310, btk:BT9727_0165, scl:sce0475, nad:NCTC11293_02548, bts:Btus_1061, bll:BLJ_0603, sld:T261_0279, noz:DMB37_00275, noz:DMB37_26655, noz:DMB37_19735, nbr:O3I_036465, cbw:RR42_s3042